# "hormone metabolism > brassinosteroid > synthesis-degradation > sterols > other;secondary metabolism > isoprenoids

Organism: Chlamydomonas reinhardtii
Source: MapMan bin assignment (MapMan 3, JGI v5.5)

"hormone metabolism > brassinosteroid > synthesis-degradation > sterols > other;secondary metabolism > isoprenoids > terpenoids;lipid metabolism (1):
- CHLRE_01g011100v5 (uncharacterized protein)

Parent bin: "hormone metabolism > brassinosteroid > synthesis-degradation > sterols > other;secondary metabolism
Child terms with annotated genes: "hormone metabolism > brassinosteroid > synthesis-degradation > sterols > other;secondary metabolism > isoprenoids > terpenoids;lipid metabolism (1)
